Organism: Acidobacterium capsulatum ATCC 51196, genome GCF_000022565.1 (Acidobacteriota); 7 of 11 orthologous groups of one pathway present.

- ThiC, 4-amino-2-methyl-5-hydroxymethylpyrimidine (HMP) synthase ThiC (COG0422; EC 4.1.99.17): ACP_RS13160 (WP_015897824.1, 484 aa)
- ThiD, Hydroxymethylpyrimidine/phosphomethylpyrimidine kinase (COG0351; EC 2.7.1.49;EC 2.7.4.7): ACP_RS04315 (WP_015896068.1, 303 aa)
- ThiS, Sulfur carrier protein ThiS (COG2104): ACP_RS01655 (WP_012680735.1, 70 aa)
- ThiE, Thiamine monophosphate synthase (COG0352; EC 2.5.1.3): ACP_RS00605 (WP_169305882.1, 209 aa), ACP_RS11335 (WP_015897468.1, 220 aa)
- ThiG, Thiazole synthase ThiGH, ThiG subunit (COG2022; EC 2.8.1.10): ACP_RS02585 (WP_041839831.1, 256 aa)
- ThiH, 2-iminoacetate synthase ThiH (COG1060; EC 4.1.99.19): ACP_RS04365 (WP_015896078.1, 377 aa), ACP_RS07880 (WP_015896767.1, 348 aa)
- ThiL, Thiamine monophosphate kinase (COG0611; EC 2.7.4.16): ACP_RS13835 (WP_015897965.1, 338 aa)
Not found in this genome: ThiI (COG0301), ThiM (COG2145), ThiN (COG1564), ThiR (COG1992)

Pathway or system: Thiamine biosynthesis.
